Glyoxylate Metabolism in Pimelobacter simplex VKM Ac 2033D
Subsystem of EMBL GEMs Pimelobacter simplex VKM Ac 2033D, a genome-scale metabolic model of Pimelobacter simplex VKM Ac 2033D. It holds 4 reactions and 2 genes.
The model file names no subsystems; reactions are grouped by the subsystem or pathway that their identifiers have in BiGG, VMH, KEGG or MetaCyc, so a group may be only a fragment of its pathway.

1. Glycerate kinase, EC 2.7.1.31
   ATP + (R)-Glycerate -> 3-Phospho-D-glycerate + ADP + H+  (cytosol)
   Genes: KR76_RS10875 [WP_038678225_1]

2. Glycolate dehydrogenase (NAD), EC 1.1.1.79
   Glyoxylate + H+ + NADH -> Glycolate + NAD+  (cytosol)
   Genes: KR76_RS09675 [WP_038677932_1]

3. Glycolate dehydrogenase (NADP), EC 1.1.1.79
   Glyoxylate + H+ + NADPH -> Glycolate + NADP+  (cytosol)
   Genes: KR76_RS09675 [WP_038677932_1]

4. OXACOAL, EC 6.2.1.8
   ATP + CoA + Oxalate -> AMP + Oxalyl-CoA + Diphosphate  (cytosol)

Genes: KR76_RS10875, KR76_RS09675